Organism: Megafenestra aurita. Proteins placed by automatic annotation (unreviewed entries).

Sub-pathway: phosphatidylethanolamine from CDP-diacylglycerol
Step 2 of 2: phosphatidylserine decarboxylase (EC 4.1.1.65). Genes: EOG090X05NI (A0A4Y7NGP5)
  a 1,2-diacyl-sn-glycero-3-phospho-L-serine + H(+) = a 1,2-diacyl-sn-glycero-3-phosphoethanolamine + CO2 [RHEA:20828]

Pathway: phosphatidylethanolamine biosynthesis (phospholipid metabolism) in Megafenestra aurita.
